# RNA biosynthesis > DNA-dependent RNA polymerase (Pol) complexes

Organism: Zoysia japonica ssp. nagirizaki
Source: MapMan bin assignment (PLAZA 5.0)

RNA biosynthesis > DNA-dependent RNA polymerase (Pol) complexes > Pol II catalytic components (1):
- Zjn_sc00071.1.g02360.1.sm.mkhc

RNA biosynthesis > DNA-dependent RNA polymerase (Pol) complexes > Pol III catalytic components (1):
Zjn_sc00056.1.g01100.1.am.mkhc

RNA biosynthesis > DNA-dependent RNA polymerase (Pol) complexes > Pol IV catalytic components (1):
- Zjn_sc00023.1.g00720.1.sm.mkhc

RNA biosynthesis > DNA-dependent RNA polymerase (Pol) complexes > Pol I-V shared regulatory components (25):
- Zjn_sc00002.1.g17550.1.am.mkhc
- Zjn_sc00008.1.g01560.1.sm.mkhc
- Zjn_sc00012.1.g09670.1.sm.mkhc
- Zjn_sc00019.1.g00560.1.sm.mkhc
- Zjn_sc00024.1.g01290.1.sm.mkhc
- Zjn_sc00025.1.g01050.1.sm.mkhc
- Zjn_sc00028.1.g00650.1.sm.mkhc
- Zjn_sc00030.1.g01450.1.sm.mkhc
- Zjn_sc00030.1.g01460.1.am.mkhc
- Zjn_sc00038.1.g02040.1.am.mk
- Zjn_sc00040.1.g02770.1.sm.mkhc
- Zjn_sc00056.1.g00860.1.sm.mkhc
- Zjn_sc00058.1.g00590.1.am.mk
- Zjn_sc00059.1.g01050.1.am.mk
- Zjn_sc00063.1.g00270.1.sm.mkhc
- Zjn_sc00067.1.g00610.1.am.mk
- Zjn_sc00068.1.g01990.1.am.mkhc
- Zjn_sc00097.1.g00540.1.sm.mkhc
- Zjn_sc00097.1.g01780.1.am.mk
- Zjn_sc00097.1.g01790.1.am.mkhc
- Zjn_sc00112.1.g00450.1.sm.mkhc
- Zjn_sc00128.1.g00380.1.am.mk
- Zjn_sc00152.1.g00440.1.sm.mkhc
- Zjn_sc00155.1.g00670.1.sm.mk
- Zjn_sc00207.1.g00050.1.sm.mkhc

Identifier: 15.1
Parent bin: RNA biosynthesis
Child terms with annotated genes: RNA biosynthesis > DNA-dependent RNA polymerase (Pol) complexes > Pol II catalytic components (1); RNA biosynthesis > DNA-dependent RNA polymerase (Pol) complexes > Pol III catalytic components (1); RNA biosynthesis > DNA-dependent RNA polymerase (Pol) complexes > Pol IV catalytic components (1); RNA biosynthesis > DNA-dependent RNA polymerase (Pol) complexes > Pol I-V shared regulatory components (25)
